# Predicted complex BEX1-UHMK1
Organism: Homo sapiens
Complex Portal accession: CPX-18319

Components:
UHMK1 (Serine/threonine-protein kinase Kist, UniProt Q8TAS1)
BEX1 (Protein BEX1, UniProt Q9HBH7)

hu.MAP: huMAP3_00256.1
Evidence: machine learning method evidence used in automatic assertion (ECO:0008004)